Target: Brd2
Organism: Mus musculus (translated from human by orthology)
Identifier: Q7JJ13
Protein name: Bromodomain-containing protein 2

Regulation collected from pathway and interaction resources:
1. H4c1; H4c2; H4c3; H4c4; H4c6; H4c8; H4c9; H4c11; H4c12; Hist1h4m; H4c14; H4c16 (Histone H4) activates Brd2 [HINT, HPRD, Lit-BM-17, SIGNOR; PMID 14731392, 17148447, 19766566, 20709061, 37731000, 12776177]
2. Hdac11 (Histone deacetylase 11) inhibits Brd2 [SIGNOR; PMID 30089714]
3. Signalling regulators without a cited paper, each activates Brd2: Akt1, Rb1, Rbp2 [Wang]
4. Ar (Androgen receptor) regulates transcription of Brd2 [HTRIdb; PMID 20610535]
5. Brd7 (Bromodomain-containing protein 7) induces transcription of Brd2 [SIGNOR, TRRUST; PMID 12600283]
6. Foxp3 (Forkhead box protein P3) regulates transcription of Brd2 [HTRIdb; PMID 20554955]
7. Myc (Myc proto-oncogene protein) represses transcription of Brd2 [ENCODE-proximal, TFactS; PMID 11085504]
8. Transcription factors without a cited paper, each regulates transcription of Brd2: E2f1 [PAZAR, RegNetwork, TRED, DoRothEA confidence A]; E2f2 [HOCOMOCO, RegNetwork, TRED, DoRothEA confidence C]; E2f4 [ReMap, RegNetwork, TRED, DoRothEA confidence B]
9. Binding partners, no direction known: Brd2 [HINT, Lit-BM-17; PMID 17148447, 20048151, 21513886, 21568322, 22136404, 22136469, 22437115, 25249180, 27282480, 28368119, 29170024, 29732121, 30606676, 31461688, 31904959, 31969702, 32324999, 32484211, 32651255, 32756710, 33046654, 34543572, 34710325, 35234137, 35333526, 36599397, 37269828, 37432115, 37731000, 38175809]